# Lipid metabolism > phytosterol biosynthesis > plant sterol pathway > sterol C-24 methyltransferase

Organism: Populus trichocarpa
Source: MapMan bin assignment (PLAZA 5.0)

Genes assigned to this bin (5):
- LOC18095100 (cycloartenol-C-24-methyltransferase)
- LOC7490620 (24-methylenesterol C-methyltransferase 2)
- LOC18106161 (cycloartenol-C-24-methyltransferase)
- LOC7494000 (24-methylenesterol C-methyltransferase 2)
- LOC7467341 (cycloartenol-C-24-methyltransferase)

Identifier: 5.5.1.1
Parent bin: Lipid metabolism > phytosterol biosynthesis > plant sterol pathway
